Burkholderia multivorans 2003Ycf875II

Carbohydrate-active enzymes of this genome, by CAZy family (locus or protein name [GenBank protein]).
Taxonomy ID: 87883
Lineage: cellular organisms; Bacteria; Pseudomonadati; Pseudomonadota; Betaproteobacteria; Burkholderiales; Burkholderiaceae; Burkholderia; Burkholderia cepacia complex
Glycoside Hydrolases (GH) in 39 proteins; GlycosylTransferases (GT) in 66 proteins; Carbohydrate Esterases (CE) in 4 proteins; Carbohydrate-Binding Modules (CBM) in 10 proteins

GH2 (1): L0Y88_18255 [UQN55452.1]
GH3 (2): L0Y88_18185 [UQN55442.1]; L0Y88_05150 (NagZ) [UQN53480.1]
GH8 (1): L0Y88_06360 (BcsZ) [UQN53698.1]
GH13 (2): L0Y88_27155 (TreY) [UQN56473.1]; L0Y88_27180 (TreS) [UQN56478.1]
GH15 (2): L0Y88_27250 [UQN56492.1]; L0Y88_11635 [UQN51675.1]
GH23 (3): L0Y88_14985 [UQN52317.1]; L0Y88_22340 [UQN54305.1]; L0Y88_04060 [UQN53277.1]
GH23+CBM50+CBM50 (1): L0Y88_05845 [UQN53609.1]
GH24 (2): L0Y88_09025 [UQN51198.1]; L0Y88_04570 [UQN53370.1]
GH28 (2): L0Y88_23830 [UQN54581.1]; L0Y88_27925 [UQN56147.1]
GH37 (1): L0Y88_21255 (TreA) [UQN54096.1]
GH42 (1): L0Y88_23965 [UQN54605.1]
GH73 (1): L0Y88_14900 (FlgJ) [UQN52300.1]
GH77 (1): L0Y88_27160 (MalQ) [UQN56474.1]
GH87 (2): L0Y88_21415 [UQN54128.1]; L0Y88_18235 [UQN55449.1]
GH102 (1): L0Y88_02210 [UQN52924.1]
GH103 (1): L0Y88_04730 (MltB) [UQN53399.1]
GH104 (1): L0Y88_10225 [UQN51415.1]
GH176 (1): L0Y88_21555 [UQN54156.1]
GHnc (6): L0Y88_21150 [UQN55990.1]; L0Y88_15980 [UQN52506.1]; L0Y88_06295 [UQN53686.1]; L0Y88_19245 [UQN55633.1]; L0Y88_00650 [UQN52635.1]; L0Y88_08780 (MltG) [UQN51153.1]
GHnc+GH13 (1): L0Y88_27185 [UQN56479.1]
GT1 (1): L0Y88_25890 [UQN54974.1]
GT2 (15): L0Y88_06385 (BcsA) [UQN53703.1]; L0Y88_08615 [UQN51121.1]; L0Y88_03815 [UQN53229.1]; L0Y88_26960 [UQN56434.1]; L0Y88_03795 [UQN53225.1]; L0Y88_15575 [UQN52429.1]; L0Y88_03860 [UQN53238.1]; L0Y88_18110 [UQN55428.1]; L0Y88_23665 [UQN54549.1]; L0Y88_26935 [UQN56429.1]; L0Y88_03820 [UQN53230.1]; L0Y88_17730 (PgaC) [UQN55356.1]; L0Y88_11550 [UQN54048.1]; L0Y88_16225 [UQN55078.1]; L0Y88_03800 [UQN53226.1]
GT2+GH26 (1): L0Y88_21115 [UQN55983.1]
GT4 (16): L0Y88_11575 [UQN51663.1]; L0Y88_11560 [UQN51661.1]; L0Y88_00475 [UQN52603.1]; L0Y88_16245 [UQN55082.1]; L0Y88_18805 [UQN55555.1]; L0Y88_18230 [UQN55448.1]; L0Y88_03805 [UQN53227.1]; L0Y88_16240 [UQN55081.1]; L0Y88_11370 [UQN51626.1]; L0Y88_26980 [UQN56438.1]; L0Y88_03855 [UQN53237.1]; L0Y88_18225 [UQN55447.1]; L0Y88_26945 [UQN56431.1]; L0Y88_18215 [UQN55445.1]; L0Y88_08740 [UQN51146.1]; L0Y88_05270 [UQN53499.1]
GT4+GT4 (1): L0Y88_17095 [UQN55238.1]
GT9 (9): L0Y88_26940 [UQN56430.1]; L0Y88_26925 [UQN56427.1]; L0Y88_11570 [UQN51662.1]; L0Y88_27400 [UQN56521.1]; L0Y88_11555 [UQN51660.1]; L0Y88_04230 (WaaC) [UQN53309.1]; L0Y88_27390 [UQN56519.1]; L0Y88_03875 (WaaC) [UQN53241.1]; L0Y88_13070 (WaaF) [UQN51949.1]
GT19 (1): L0Y88_09700 (LpxB) [UQN51322.1]
GT20 (3): L0Y88_19260 (OtsA) [UQN55636.1]; L0Y88_05260 (OtsA) [UQN53497.1]; L0Y88_11890 (OtsA) [UQN51725.1]
GT21 (1): L0Y88_05320 (HpnI) [UQN53509.1]
GT28 (1): L0Y88_02335 (MurG) [UQN52944.1]
GT30 (1): L0Y88_03885 (WaaA) [UQN53243.1]
GT41 (1): L0Y88_00415 [UQN52591.1]
GT51 (7): L0Y88_22610 [UQN54357.1]; L0Y88_19685 (PbpC) [UQN55717.1]; L0Y88_18895 [UQN55571.1]; L0Y88_02600 (MtgA) [UQN52994.1]; L0Y88_09355 [UQN51261.1]; L0Y88_01170 [UQN52727.1]; L0Y88_23225 [UQN54471.1]
GT83 (1): L0Y88_08600 [UQN51118.1]
GT104 (1): L0Y88_05165 (EarP) [UQN53483.1]
GT119 (2): L0Y88_02330 (FtsW) [UQN52943.1]; L0Y88_15425 (RodA) [UQN52402.1]
GT121 (2): L0Y88_15570 [UQN52428.1]; L0Y88_11565 [UQN54049.1]
GTnc (2): L0Y88_27395 [UQN56520.1]; L0Y88_16230 [UQN55079.1]
CE4 (1): L0Y88_09425 (PuuE) [UQN51274.1]
CE4+GH153 (1): L0Y88_17735 (PgaB) [UQN55357.1]
CE9 (1): L0Y88_13940 (NagA) [UQN52113.1]
CE11 (1): L0Y88_02370 (LpxC) [UQN53998.1]
CBM32 (1): L0Y88_22170 [UQN54271.1]
CBM48+GH13 (2): L0Y88_27165 (TreZ) [UQN56475.1]; L0Y88_27170 (GlgX) [UQN56476.1]
CBM50 (5): L0Y88_08415 [UQN51082.1]; L0Y88_16795 [UQN55181.1]; L0Y88_08715 (LysM) [UQN51141.1]; L0Y88_06095 [UQN53657.1]; L0Y88_19900 [UQN55759.1]
CBMnc+GH13 (1): L0Y88_27175 (GlgB) [UQN56477.1]